Organism: Coffea canephora
Source: MapMan bin assignment (PLAZA 5.0)

Genes assigned to this bin (1):
- Cc11_g15130

MapMan bin: Phytohormone action > abscisic acid > biosynthesis > neoxanthin biosynthesis cofactor (NXD1)
Identifier: 11.1.1.3
Parent bin: Phytohormone action > abscisic acid > biosynthesis
